GMP biosynthesis via salvage pathway in Devosia soli

Class: Purine metabolism. Proteins placed by automatic annotation (unreviewed entries).

Sub-pathway: GMP from guanine
Step 1 of 1: hypoxanthine phosphoribosyltransferase (EC 2.4.2.8); xanthine phosphoribosyltransferase (EC 2.4.2.22). Genes: gpt (GGR20_001064, A0A7W6IKU3)
  GMP + diphosphate = guanine + 5-phospho-alpha-D-ribose 1-diphosphate [RHEA:25424]
  IMP + diphosphate = hypoxanthine + 5-phospho-alpha-D-ribose 1-diphosphate [RHEA:17973]
  XMP + diphosphate = xanthine + 5-phospho-alpha-D-ribose 1-diphosphate [RHEA:10800]
